Lysine biosynthesis I

Organism: Aegilops tauschii
Source: Plant Reactome R-ATA-1119273; GO: obsolete L-lysine biosynthetic process via diaminopimelate and N-succinyl-2-amino-6-ketopimelate (GO:0033359)

Inferred computationally, by protein orthology, from the curated rice pathway; names of forms and residue numbers follow that pathway's proteins.

Part of: Amino acid biosynthesis

Steps, following the curated links (steps without a link are placed after those that make their inputs):

Reaction 1: aspartate kinase
Reaction: L-Asp + ATP => L-aspartyl-4-phosphate + ADP
Location: cytosol
Catalysed by: aspartate kinase, aspartate kinase activity (EC 2.7.2.4)
Where:
  L-Asp = L-aspartate(1-)
  L-aspartyl-4-phosphate = 4-phospho-L-aspartic acid
  aspartate kinase = any of Homologues of aspartokinase (LOC_OS03G63330.1), LOC109784525, LOC109754694
  Homologues of aspartokinase (LOC_OS03G63330.1) = any of AET5Gv21098400, LOC109735601, AET6Gv20930700
Next: step 2
Leads on, in another pathway, to: aspartate-semialdehyde dehydrogenase plastidic (in Lysine biosynthesis VI)

Reaction 2: aspartate-semialdehyde dehydrogenase
Reaction: L-aspartyl-4-phosphate + NADPH + H+ => L-aspartate-semialdehyde + NADP+ + Pi
Location: cytosol
Catalysed by: aspartate-semialdehyde dehydrogenase, aspartate-semialdehyde dehydrogenase (NADP+) activity (EC 1.2.1.11)
Where:
  L-aspartate-semialdehyde = L-aspartic 4-semialdehyde
  aspartate-semialdehyde dehydrogenase = any of AET4Gv20167600, AET5Gv20922000
Next: step 3
Leads on, in another pathway, to: homoserine dehydrogenase (in Homoserine biosynthesis)

Reaction 3: dihydrodipicolinate synthase
Reaction: L-aspartate-semialdehyde + PYR => L-2,3-dihydrodipicolinate + 2 H2O
Location: cytosol
Catalysed by: Homologues of dihydrodipicolinate synthase (LOC_OS04G48540.1), 4-hydroxy-tetrahydrodipicolinate synthase activity (EC 4.3.3.7)
Where:
  PYR = pyruvate
  L-2,3-dihydrodipicolinate = (S)-2,3-dihydrodipicolinic acid
  Homologues of dihydrodipicolinate synthase (LOC_OS04G48540.1) = any of AET2Gv20886400, AET2Gv21124400
Next: step 4
Leads on, in another pathway, to: dihydrodipicolinate reductase plastidic (in Lysine biosynthesis VI)

Reaction 4: dihydrodipicolinate reductase
Reaction: L-2,3-dihydrodipicolinate + NAD(P)H + H+ => tetrahydrodipicolinate + NAD(P)+
Location: cytosol
Catalysed by: dihydrodipicolinate reductase, 4-hydroxy-tetrahydrodipicolinate reductase activity (EC 1.17.1.8)
Where:
  NAD(P)H = any of NADH, NADPH
  tetrahydrodipicolinate = (S)-2,3,4,5-tetrahydrodipicolinate(2-)
  NAD(P)+ = any of NAD+, NADP+
  dihydrodipicolinate reductase = any of AET4Gv20822800, AET4Gv20167600, AET1Gv20230700, AET7Gv20671000, LOC109753918, AET7Gv21172600, LOC109783629, LOC109774479, LOC109733590
Leads on, in another pathway, to: diaminopimelate aminotransferase plastidic (in Lysine biosynthesis VI)

Reaction 5: diaminopimelate decarboxylase
Reaction: meso-diaminopimelate => CO2 + L-Lys
Location: cytosol
Catalysed by: LOC109769879, diaminopimelate decarboxylase activity (EC 4.1.1.20)
Where:
  meso-diaminopimelate = meso-2,6-diaminopimelic acid
  L-Lys = L-lysinium(1+)

Members (18): AET1Gv20230700, AET2Gv20886400, AET2Gv21124400, AET4Gv20167600, AET4Gv20822800, AET5Gv20922000, AET5Gv21098400, AET6Gv20930700, AET7Gv20671000, AET7Gv21172600, LOC109733590, LOC109735601, LOC109753918, LOC109754694, LOC109769879, LOC109774479, LOC109783629, LOC109784525